UMP biosynthesis via salvage pathway in Pseudomonas asplenii

Class: Pyrimidine metabolism. Proteins placed by automatic annotation (unreviewed entries).

Sub-pathway: UMP from uracil
Step 1 of 1: uracil phosphoribosyltransferase (EC 2.4.2.9). Genes: upp (PF66_00380, A0A0N0E6B4), upp (SAMN05216598_2419, A0A1H1UAQ2)
  UMP + diphosphate = 5-phospho-alpha-D-ribose 1-diphosphate + uracil [RHEA:13017]
